# RNA processing > RNA modification > mRNA methylation > N6-methylated AMP degradation

Organism: Glycine max
Source: MapMan bin assignment (MapMan store resource 533)

RNA processing > RNA modification > mRNA methylation > N6-methylated AMP degradation > N6-methylated-AMP deaminase (MAPDA/ADAL) (4):
glyma.17g015300, LOC100791357, LOC100803676, LOC100812607

Identifier: 16.2.5.4
Parent bin: RNA processing > RNA modification > mRNA methylation
Child terms with annotated genes: RNA processing > RNA modification > mRNA methylation > N6-methylated AMP degradation > N6-methylated-AMP deaminase (MAPDA/ADAL) (4)
